A KEGG organism pathway
Organism: Pullulanibacillus sp. KACC 23026 (Prokaryotes > Bacteria > Bacilli > Pullulanibacillus)
The steps and any description are KEGG's general ones. This genome's genes are matched to them by orthology.

## Genes
  secY (PU629_21665): preprotein translocase subunit SecY [K03076]
  secE (PU629_21840): preprotein translocase subunit SecE [K03073]
  secG (PU629_04555): preprotein translocase subunit SecG [K03075]
  yajC (PU629_06800): preprotein translocase subunit YajC [K03210]
  spoIIIJ (PU629_00025): YidC family membrane integrase SpoIIIJ [K03217]
  secA (PU629_04300): preprotein translocase subunit SecA [K03070; EC 7.4.2.8]
  ffh (PU629_15820): signal recognition particle protein [K03106; EC 3.6.5.4]
  ffs (PU629_22310): signal recognition particle sRNA large type [K01983]
  ftsY (PU629_15830): signal recognition particle-docking protein FtsY [K03110]
  PU629_04945: twin-arginine translocase TatA/TatE family subunit [K03116]
  PU629_12010: twin-arginine translocase TatA/TatE family subunit [K03116]
  PU629_20780: twin-arginine translocase TatA/TatE family subunit [K03116]
  tatC (PU629_20775): twin-arginine translocase subunit TatC [K03118]
  lepB (PU629_12535): signal peptidase I [K03100; EC 3.4.21.89]
  lepB (PU629_18860): signal peptidase I [K03100; EC 3.4.21.89]
  lspA (PU629_16035): signal peptidase II [K03101; EC 3.4.23.36]

Name of this pathway: Protein export - Pullulanibacillus sp. KACC 23026
KEGG pathway puk03060
Class: Genetic Information Processing > Folding, sorting and degradation

The protein export is the active transport of proteins from the cytoplasm to the exterior of the cell, or to the periplasmic compartment in Gram-negative bacteria. The sec dependent pathway is the general protein export system that transports newly synthesized proteins into or across the cell membrane. The translocation channel is formed from a conserved trimeric membrane protein complex, called the Sec61/SecY complex. The twin-arginine translocation (Tat) pathway is another protein transport system that transports folded proteins in bacteria, archaea, and chloroplasts. Many Tat systems comprise three functionally different membrane proteins, TatA, TatB, and TatC, but TatA and TatE seem to have overlapping functions, with TatA having by far the more important role.
